Organism: Solanum tuberosum
Source: PlantRegMap
Method: promoter motif matches that lie in conserved elements or pass the FunTFBS conservation filter

Targets with a functional binding site (FunTFBS) (107):
PGSC0003DMG400024475, PGSC0003DMG400028823, PGSC0003DMG400019692, PGSC0003DMG401020367, PGSC0003DMG400017577, PGSC0003DMG401024038, PGSC0003DMG400012809, PGSC0003DMG400025900, PGSC0003DMG400020363, PGSC0003DMG400001065, PGSC0003DMG400029159, PGSC0003DMG400026902, PGSC0003DMG400014829, PGSC0003DMG400014243, PGSC0003DMG400001733, PGSC0003DMG400022216, PGSC0003DMG400023723, PGSC0003DMG401005708, PGSC0003DMG400019594, PGSC0003DMG400008135, PGSC0003DMG402015259, PGSC0003DMG400015735, PGSC0003DMG400020260, PGSC0003DMG400001233, PGSC0003DMG400013426,
PGSC0003DMG400033634, PGSC0003DMG400004957, PGSC0003DMG400009234, PGSC0003DMG401024737, PGSC0003DMG400036252, PGSC0003DMG400018094, GRX3, PGSC0003DMG401025689, PGSC0003DMG400044186, PGSC0003DMG401024882, PGSC0003DMG400020630, PGSC0003DMG400009478, PGSC0003DMG400000331, PGSC0003DMG400009938, PGSC0003DMG400005270, PGSC0003DMG400016155, PGSC0003DMG400003088, PGSC0003DMG400017722, PGSC0003DMG400008459, PGSC0003DMG400002235, PGSC0003DMG400030878, PGSC0003DMG400029713, PGSC0003DMG400029701, PGSC0003DMG400031187, PGSC0003DMG400024906,
PGSC0003DMG400020103, PGSC0003DMG400021574, PGSC0003DMG402020367, PGSC0003DMG401000554, PGSC0003DMG400018738, PGSC0003DMG400017530, PGSC0003DMG400002590, PGSC0003DMG401022374, PGSC0003DMG401028453, PGSC0003DMG400009932, PGSC0003DMG400009097, PGSC0003DMG400009376, PGSC0003DMG400001559, PGSC0003DMG400022132, PGSC0003DMG400001380, PGSC0003DMG400036787, PGSC0003DMG400001888, PGSC0003DMG400023752, PGSC0003DMG400020162, PGSC0003DMG401018633, PGSC0003DMG400028559, PGSC0003DMG400005325, PGSC0003DMG400004911, PGSC0003DMG400024782, PGSC0003DMG400021844,
PGSC0003DMG400005558, PGSC0003DMG400023402, PGSC0003DMG400009021, PGSC0003DMG400023341, PGSC0003DMG400018598, PGSC0003DMG400001353, PGSC0003DMG400030445, PGSC0003DMG400033929, PGSC0003DMG400010779, PGSC0003DMG400010230, PGSC0003DMG400003622, PGSC0003DMG401005074, PGSC0003DMG400021435, PGSC0003DMG400005892, PGSC0003DMG400003754, PGSC0003DMG400023907, PGSC0003DMG400017231, PGSC0003DMG400024022, PGSC0003DMG400038188, HRBP1, PGSC0003DMG400020257, PGSC0003DMG401023454, PGSC0003DMG400037261, PGSC0003DMG400010167, PGSC0003DMG400011057,
PGSC0003DMG400035765, PGSC0003DMG400027024, PGSC0003DMG400017904, PGSC0003DMG400011013, PGSC0003DMG400004022, PGSC0003DMG400030786, PGSC0003DMG400029839

Targets with a motif in a conserved element (192):
PGSC0003DMG400015504, PGSC0003DMG400006034, PGSC0003DMG400009430, PGSC0003DMG400005997, orf103, PGSC0003DMG400007082, PGSC0003DMG400019822, PGSC0003DMG400016040, PGSC0003DMG400005734, PGSC0003DMG400003762, PGSC0003DMG400037362, PGSC0003DMG400032246, PGSC0003DMG400023592, PGSC0003DMG400010060, PGSC0003DMG400015058, PGSC0003DMG400026428, PGSC0003DMG400037819, PGSC0003DMG400029000, PGSC0003DMG400021526, PGSC0003DMG401025788, PGSC0003DMG400030836, PGSC0003DMG400013436, PGSC0003DMG400023033, PGSC0003DMG400009465, PGSC0003DMG400024491,
PGSC0003DMG400003685, PGSC0003DMG400035391, PGSC0003DMG400006861, PGSC0003DMG400015780, PGSC0003DMG400023525, PGSC0003DMG400011620, PGSC0003DMG400000027, PGSC0003DMG400006379, PGSC0003DMG400018336, PGSC0003DMG400024948, PGSC0003DMG400040129, PGSC0003DMG400000928, PGSC0003DMG400001402, PGSC0003DMG400021417, PGSC0003DMG400019162, PGSC0003DMG402017380, PGSC0003DMG400026181, PGSC0003DMG400023070, R1, PGSC0003DMG400008011, PGSC0003DMG400005719, PGSC0003DMG401000923, PGSC0003DMG400022027, PGSC0003DMG400030817, PGSC0003DMG400027444,
PGSC0003DMG400021106, PGSC0003DMG401000722, PGSC0003DMG402008334, PGSC0003DMG401017810, PGSC0003DMG400009578, PGSC0003DMG400007434, PGSC0003DMG402023772, PGSC0003DMG400030834, PGSC0003DMG400041029, PGSC0003DMG402014864, PGSC0003DMG400013825, PGSC0003DMG400014276, PGSC0003DMG400021443, PGSC0003DMG400016363, PGSC0003DMG400016543, PGSC0003DMG400014574, PGSC0003DMG400012993, PGSC0003DMG400023050, PGSC0003DMG400032216, PGSC0003DMG400017411, PGSC0003DMG400009357, PGSC0003DMG400002490, PGSC0003DMG400001662, PGSC0003DMG400008581, PGSC0003DMG400021431,
PGSC0003DMG400036255, PGSC0003DMG400015275, PGSC0003DMG400003751, PGSC0003DMG400015453, PGSC0003DMG400025777, PGSC0003DMG400031373, PGSC0003DMG400034570, PGSC0003DMG401025391, PGSC0003DMG400028500, PGSC0003DMG400007094, PGSC0003DMG400017186, PGSC0003DMG401018143, PGSC0003DMG402019343, PGSC0003DMG400007960, PGSC0003DMG400013089, PGSC0003DMG400018090, PGSC0003DMG400030037, PGSC0003DMG400027410, PGSC0003DMG400045197, PGSC0003DMG400011419, PGSC0003DMG400019214, PGSC0003DMG400000834, PGSC0003DMG400014394, PGSC0003DMG400004377, PGSC0003DMG400017478,
PGSC0003DMG400005725, PGSC0003DMG400005628, PGSC0003DMG402014160, PGSC0003DMG400009072, PGSC0003DMG400001215, PGSC0003DMG401016146, PGSC0003DMG400035534, PGSC0003DMG400029513, PGSC0003DMG400033608, PGSC0003DMG400007679, PGSC0003DMG400006741, PGSC0003DMG400004272, PGSC0003DMG400030219, PGSC0003DMG400029741, PGSC0003DMG400012967, PGSC0003DMG400023393, PGSC0003DMG400036067, PGSC0003DMG400042745, PGSC0003DMG400022860, PGSC0003DMG400016608, PGSC0003DMG400024731, PGSC0003DMG400026107, PGSC0003DMG402014520, PGSC0003DMG400027984, PGSC0003DMG402016404,
PGSC0003DMG400004146, PGSC0003DMG400012607, PGSC0003DMG400014566, PGSC0003DMG400011730, PGSC0003DMG400011180, PGSC0003DMG400003688, PGSC0003DMG402023595, PGSC0003DMG400026141, PGSC0003DMG400012427, BBX8, PGSC0003DMG400001854, PGSC0003DMG400022123, PGSC0003DMG400012769, PGSC0003DMG400014215, PGSC0003DMG400036434, PGSC0003DMG400000939, PGSC0003DMG400018249, PGSC0003DMG402020462, PGSC0003DMG400009098, PGSC0003DMG400019134, PGSC0003DMG400000138, PGSC0003DMG400006659, RBCS, PGSC0003DMG400033877, PGSC0003DMG400008154,
PGSC0003DMG400043216, PGSC0003DMG400014121, PGSC0003DMG400015230, PGSC0003DMG400016841, PGSC0003DMG400000498, PGSC0003DMG400021825, PGSC0003DMG400029269, PGSC0003DMG400004202, PGSC0003DMG400027089, PGSC0003DMG400006020, PGSC0003DMG402000895, PGSC0003DMG402007955, PGSC0003DMG402017590, PGSC0003DMG400042313, PGSC0003DMG400022348, PGSC0003DMG400006558, PGSC0003DMG400021693, PGSC0003DMG400002570, PGSC0003DMG402006826, PGSC0003DMG402028908, PGSC0003DMG400032113, PGSC0003DMG400009146, PGSC0003DMG400019565, PGSC0003DMG400000478, PGSC0003DMG400015502,
PGSC0003DMG400010792, PGSC0003DMG400025856, PGSC0003DMG400033073, PGSC0003DMG400001520, PGSC0003DMG400002749, PGSC0003DMG400029941, PGSC0003DMG400030102, PGSC0003DMG400007848, PGSC0003DMG401000938, PGSC0003DMG400012469, PGSC0003DMG401019343, PGSC0003DMG400012486, PGSC0003DMG400013920, PGSC0003DMG400009175, PGSC0003DMG400008026, PGSC0003DMG400001668, PGSC0003DMG400019344

Regulon: PGSC0003DMG400010045 targets
